Heme O biosynthesis in Novipirellula galeiformis

Class: Porphyrin-containing compound metabolism. Proteins placed by automatic annotation (unreviewed entries).

Sub-pathway: heme O from protoheme
Step 1 of 1: heme o synthase (EC 2.5.1.141). Genes: ctaB1 (Pla52o_03200, A0A5C6CSF5)
  heme b + (2E,6E)-farnesyl diphosphate + H2O = Fe(II)-heme o + diphosphate [RHEA:28070]
